A KEGG organism pathway
Organism: Metamycoplasma subdolum (Prokaryotes > Bacteria > Mycoplasmatota > Metamycoplasma)
Derived from the reference map by orthology, which does not show that the pathway is active here.
Only part of this genome's gene assignments is listed here.

[Reactions]
* Glycine <=> L-Serine. 5,10-Methylenetetrahydrofolate + Glycine + H2O <=> Tetrahydrofolate + L-Serine (R00945, EC 2.1.2.1). Catalysed by glycine hydroxymethyltransferase: glyA (R9C05_02515).
* 2-Phospho-D-glycerate <=> 3-Phospho-D-glycerate (R01518, EC 5.4.2.12). Catalysed by 2,3-bisphosphoglycerate-independent phosphoglycerate mutase: gpmI (R9C05_02410).

This pathway is Glycine, serine and threonine metabolism - Metamycoplasma subdolum.
KEGG pathway msud00260
Class: Metabolism > Amino acid metabolism
